Protoheme biosynthesis in Sphingomonas kyeonggiensis

Class: Porphyrin-containing compound metabolism. Proteins placed by automatic annotation (unreviewed entries).

Sub-pathway: protoheme from protoporphyrin-IX
Step 1 of 1: protoporphyrin ferrochelatase (EC 4.98.1.1); coproporphyrin ferrochelatase (EC 4.99.1.9). Genes: hemH (GGR46_003685, A0A7W6JV49), hemH (HNP52_001364, A0A7W7JZP0)
  heme b + 2 H(+) = protoporphyrin IX + Fe(2+) [RHEA:22584]
  Fe-coproporphyrin III + 2 H(+) = coproporphyrin III + Fe(2+) [RHEA:49572]
